A KEGG organism pathway
Organism: Methylomonas stagni (Prokaryotes > Bacteria > other Gammaproteobacteria > Methylomonas)
Genes are placed on KEGG's reference pathway by orthology. The organism may not use every step.
Only part of this genome's gene assignments is listed here.

## Reaction sequence 1 (genes listed for only part of it)
1. Glycine + Lipoylprotein => [Protein]-S8-aminomethyldihydrolipoyllysine + CO2. Reaction R03425.
2. [Protein]-S8-aminomethyldihydrolipoyllysine + Tetrahydrofolate <=> Dihydrolipoylprotein + 5,10-Methylenetetrahydrofolate + Ammonia (R04125, EC 2.1.2.10). Catalysed by glycine cleavage system T protein (aminomethyltransferase): gcvT (ACP4CD_04270).
3. Dihydrolipoylprotein => Lipoylprotein. Dihydrolipoylprotein + NAD+ <=> Lipoylprotein + NADH + H+ (R03815, EC 1.8.1.4). Catalysed by dihydrolipoyl dehydrogenase: lpdA (ACP4CD_16485).
4. From the substrate of step 2: Glycine + Tetrahydrofolate => Ammonia + 5,10-Methylenetetrahydrofolate. Glycine + Tetrahydrofolate + NAD+ <=> 5,10-Methylenetetrahydrofolate + Ammonia + CO2 + NADH + H+ (R01221, EC 1.4.1.27). Catalysed by dihydrolipoyl dehydrogenase: lpdA; glycine cleavage system T protein (aminomethyltransferase): gcvT.

## Further reactions
L-Serine => Pyruvate. L-Serine <=> Pyruvate + Ammonia (R00220, EC 4.3.1.19). Catalysed by threonine dehydratase: ilvA (ACP4CD_02480).
L-Threonine => 2-Oxobutanoate. L-Threonine <=> 2-Oxobutanoate + Ammonia (R00996, EC 4.3.1.19). Catalysed by threonine dehydratase: ilvA.

Name of this pathway: Glycine, serine and threonine metabolism - Methylomonas stagni
KEGG pathway msta00260
Class: Metabolism > Amino acid metabolism

Serine is derived from 3-phospho-D-glycerate, an intermediate of glycolysis, and glycine is derived from serine. Threonine is an essential amino acid, which animals cannot synthesize. In bacteria and plants, threonine is derived from aspartate.
